Beta-ketoadipate pathway in Phytopseudomonas punonensis

Class: Aromatic compound metabolism. Proteins placed by automatic annotation (unreviewed entries).

Sub-pathway: 5-oxo-4,5-dihydro-2-furylacetate from catechol
Step 1 of 3: catechol 1,2-dioxygenase (EC 1.13.11.1). Genes: SAMN05216288_4516 (A0A1M7MA21)
  catechol + O2 = cis,cis-muconate + 2 H(+) [RHEA:23852]
Step 3 of 3: muconolactone Delta-isomerase (EC 5.3.3.4). Genes: SAMN05216288_4515 (A0A1M7MA14)
  (S)-muconolactone = (4,5-dihydro-5-oxofuran-2-yl)-acetate [RHEA:12348]

Sub-pathway: acetyl-CoA and succinyl-CoA from 3-oxoadipate
Step 1 of 2: 3-oxoadipate CoA-transferase (EC 2.8.3.6). Genes: SAMN05216288_4518 (A0A1M7MA05), SAMN05216288_4519 (A0A1M7MA73)
  3-oxoadipate + succinyl-CoA = 3-oxoadipyl-CoA + succinate [RHEA:12048]
